Phosphatidylethanolamine biosynthesis in Sediminicola luteus

Class: Phospholipid metabolism. Proteins placed by automatic annotation (unreviewed entries).

Sub-pathway: phosphatidylethanolamine from CDP-diacylglycerol
Step 2 of 2: phosphatidylserine decarboxylase (EC 4.1.1.65). Genes: psd (B7P33_14780, A0A2A4G4V6)
  a 1,2-diacyl-sn-glycero-3-phospho-L-serine + H(+) = a 1,2-diacyl-sn-glycero-3-phosphoethanolamine + CO2 [RHEA:20828]
